Organism: Sorghum bicolor
Source: MapMan bin assignment (PLAZA 5.0)

Factor (1):
LOC8082584

MapMan bin: Vesicle trafficking > post-Golgi trafficking > vesicle tethering > RAB-GTPase guanyl-nucleotide exchange
Identifier: 22.3.4.3
Parent bin: Vesicle trafficking > post-Golgi trafficking > vesicle tethering
Child terms with annotated genes: Vesicle trafficking > post-Golgi trafficking > vesicle tethering > RAB-GTPase guanyl-nucleotide exchange > RAB-H1 GTPase nucleotide exchange factor (LOT) (1)
